L-alanine degradation via transaminase pathway in Ophiocordyceps camponoti-floridani

Class: Amino-acid degradation. Proteins placed by automatic annotation (unreviewed entries).

Other members. Genes: GQ602_001196 (A0A8H4QDW0)
